Gut microbiome atlas model msp_0246: Nitrotoluene degradation
Organism: Tyzzerella nexilis (metagenomic species pangenome msp_0246)
3 reactions.
The model file names no subsystems; reactions are grouped by the subsystem or pathway that their identifiers have in BiGG, VMH, KEGG or MetaCyc, so a group may be only a fragment of its pathway.

- 2 NADPH + 2 H+ + Trinitrotoluene -> H2O + 2 NADP + 4-Hydroxylamino-2,6-dinitrotoluene in the cytosol. rxn07804 (EC 1.-.-.-), no gene assigned.
- 2 NADH + 2 H+ + Trinitrotoluene -> H2O + 2 NAD + 4-Hydroxylamino-2,6-dinitrotoluene in the cytosol. rxn07807 (EC 1.-.-.-), no gene assigned.
- 2 NADH + 2 H+ + Trinitrotoluene <-> H2O + 2 NAD + 2-Hydroxylamino-4,6-dinitrotoluene in the cytosol. rxn07832 (EC 1.-.-.-), no gene assigned.